Chorismate biosynthesis in Tatumella morbirosei

Class: Metabolic intermediate biosynthesis. Proteins placed by automatic annotation (unreviewed entries).

Sub-pathway: chorismate from D-erythrose 4-phosphate and phosphoenolpyruvate
Step 1 of 7: 3-deoxy-7-phosphoheptulonate synthase (EC 2.5.1.54). Genes: HA49_11545 (A0A095UEI4), HA49_09350 (A0A095UG84)
  D-erythrose 4-phosphate + phosphoenolpyruvate + H2O = 7-phospho-2-dehydro-3-deoxy-D-arabino-heptonate + phosphate [RHEA:14717]
Step 2 of 7: 3-dehydroquinate synthase (EC 4.2.3.4). Genes: aroB (HA49_02850, A0A095TSJ6)
  7-phospho-2-dehydro-3-deoxy-D-arabino-heptonate = 3-dehydroquinate + phosphate [RHEA:21968]
Step 3 of 7: 3-dehydroquinate dehydratase (EC 4.2.1.10). Genes: aroQ (HA49_03345, A0A095UVR0)
  3-dehydroquinate = 3-dehydroshikimate + H2O [RHEA:21096]
Step 4 of 7: shikimate dehydrogenase (NADP(+)) (EC 1.1.1.25). Genes: HA49_08890 (A0A095TEI4), aroE (HA49_09215, A0A095ULP3), aroE (HA49_03210, A0A095VY32)
  shikimate + NADP(+) = 3-dehydroshikimate + NADPH + H(+) [RHEA:17737]
Step 5 of 7: shikimate kinase (EC 2.7.1.71). Genes: aroK (HA49_07785, A0A095TEQ5), aroK (HA49_02845, A0A095UZ13)
  shikimate + ATP = 3-phosphoshikimate + ADP + H(+) [RHEA:13121]
Step 6 of 7: 3-phosphoshikimate 1-carboxyvinyltransferase (EC 2.5.1.19). Genes: aroA (HA49_09855, A0A095TA28)
  3-phosphoshikimate + phosphoenolpyruvate = 5-O-(1-carboxyvinyl)-3-phosphoshikimate + phosphate [RHEA:21256]
Step 7 of 7: chorismate synthase (EC 4.2.3.5). Genes: aroC (HA49_16510, A0A095T709)
  5-O-(1-carboxyvinyl)-3-phosphoshikimate = chorismate + phosphate [RHEA:21020]
